A KEGG organism pathway
Organism: Pseudomonas bubulae (Prokaryotes > Bacteria > other Gammaproteobacteria > Pseudomonas)
Projected from a reference pathway through KEGG orthologs, so not all of it need apply to this organism.
Only part of this genome's gene assignments is listed here.

## Genes
* rpoA (V6B39_06535): DNA-directed RNA polymerase subunit alpha [K03040; EC 2.7.7.6]
* rpoB (V6B39_06375): DNA-directed RNA polymerase subunit beta [K03043; EC 2.7.7.6]
* rpoC (V6B39_06380): DNA-directed RNA polymerase subunit beta' [K03046; EC 2.7.7.6]
* rpoZ (V6B39_04770): DNA-directed RNA polymerase subunit omega [K03060; EC 2.7.7.6]

This pathway is RNA polymerase - Pseudomonas bubulae.
KEGG pathway pbub03020
Class: Genetic Information Processing > Transcription
